Malonyl-CoA biosynthesis in Kryptolebias marmoratus

Class: Lipid metabolism. Proteins placed by automatic annotation (unreviewed entries).

Other members. Genes: ENSKMAG00000010202.1 (A0A3Q3ABR9), ENSKMAG00000015466.1 (A0A3Q3B8Z5)
